Urea degradation in Halohasta litchfieldiae

Class: Nitrogen metabolism. Proteins placed by automatic annotation (unreviewed entries).

Sub-pathway: CO(2) and NH(3) from urea (urease route)
Step 1 of 1: urease (EC 3.5.1.5). Genes: ureC (SAMN05444271_1119, A0A1H6UB75), ureB (SAMN05444271_11110, A0A1H6UBB3), ureA (SAMN05444271_1118, A0A1H6UIH7)
  urea + 2 H2O + H(+) = hydrogencarbonate + 2 NH4(+) [RHEA:20557]
